very long chain fatty acid biosynthesis I

Organism: Zea mays CML322
Source: MaizeGDB_E2P2_CML322 E2P2 pathway table (computationally predicted pathway/genome database)

Identifier: PWY-5080
Synonyms: VLCFAs biosynthesis I; VLCFAs biosynthesis
Pathway class: Fatty Acid Biosynthesis
Evidence in the reference record: computational

Summary (from the reference record of this pathway):
A significant amount of the fatty acids synthesized in animals by the cytosolic enzyme complex fatty acid synthase (FAS) or taken up by the diet are further elongated into very long chain fatty acids (VLCFAs), which are at least 22 carbons in length. VLCFAs are also important in plants, where they are the main constituents of hydrophobic polymers (such as cuticular waxes, seed oils and membrane sphigolipids) that prevent dessication at the leaf surface and provide stability to pollen grains [PMID 15277688]. VLCFAs are synthesized in the endoplasmic reticulum by sequential addition of C2 moieties from malonyl-CoA to preformed C18 acyl groups derived from the de novo fatty acid biosynthesis pathway. Each elongation cycle is composed of 4 reactions, similar to that of de novo fatty acid biosynthesis, condensation of a long-chain acyl-CoA and malonyl-CoA to form a 3-oxoacyl-CoA, reduction to a 3-hydroxyacyl-CoA, dehydration to a trans-2,3-dehydroacyl-CoA, and a final reduction to yield a chain-elongated fatty acyl-CoA [PMID 16564093]. Unlike in de novo fatty acid biosynthesis, malonyl-CoA rather than a malonyl-[acp] is used in the condensing reaction. The elongation cycle is catalyzed by a membrane-bound enzyme complex, the elongase [PMID 10907783], which is composed of four enzymes, 3-ketoacyl-CoA synthase or condensing enzyme [PMID 11341960], 3-ketoacyl-CoA reductase, 3-hydroxyacyl-CoA dehydratase and enoyl-CoA reductase [PMID 15829606]. Substrate and tissue specificity of VLCFAs elongation is determined by the condensing enzyme, which catalyzes the rate-limiting reaction. Both saturated and unsaturated fatty acids are elongated via this pathway. Both NADPH and NADH were shown used as the effective reducing power in the two reduction steps, however in many reported cases NADPH is the 'preferred' reductant (reviewed in [PMID 8190743] and [PMID 16564093]).

Reaction steps:
1. a very-long-chain 2,3,4-saturated fatty acyl CoA + malonyl-CoA => a very-long-chain 3-oxoacyl-CoA + CO2 + coenzyme A (EC 2.3.1.199; RXN-7697)
   enzyme: very-long-chain 3-oxoacyl-CoA synthase, encoded by Zm00025ab005440, Zm00025ab006730, Zm00025ab009650, Zm00025ab011200, Zm00025ab019590, Zm00025ab027690, Zm00025ab047970, Zm00025ab049940, Zm00025ab055750, Zm00025ab058500, Zm00025ab072700, Zm00025ab099890, Zm00025ab138760, Zm00025ab141810, Zm00025ab168980, Zm00025ab169000, Zm00025ab173940, Zm00025ab185510, Zm00025ab190270, Zm00025ab197450, Zm00025ab231460, Zm00025ab250400, Zm00025ab264190, Zm00025ab269310, Zm00025ab291670, Zm00025ab307350, Zm00025ab307690, Zm00025ab322230, Zm00025ab330960, Zm00025ab354690, Zm00025ab356410, Zm00025ab356720, Zm00025ab394370, Zm00025ab400530, Zm00025ab407280, Zm00025ab414130, Zm00025ab415310, Zm00025ab430240
2. a very-long-chain 3-oxoacyl-CoA + NADPH + H+ => a very-long-chain (3R)-3-hydroxyacyl-CoA + NADP+ (EC 1.1.1.330; RXN-7698)
   enzyme: very-long-chain 3-oxoacyl-CoA reductase, encoded by Zm00025ab001400, Zm00025ab018120, Zm00025ab023730, Zm00025ab127700, Zm00025ab191260, Zm00025ab209090, Zm00025ab258820, Zm00025ab318750, Zm00025ab392810, Zm00025ab395550, Zm00025ab406810, Zm00025ab437540
3. a very-long-chain (3R)-3-hydroxyacyl-CoA => a very-long-chain (2E)-2-enoyl-CoA + H2O (EC 4.2.1.134; RXN-11750)
   enzyme: very-long-chain (3R)-3-hydroxyacyl-CoA dehydratase, encoded by Zm00025ab127790, Zm00025ab348710
4. a very-long-chain (2E)-2-enoyl-CoA + NADPH + H+ => a very-long-chain 2,3,4-saturated fatty acyl CoA + NADP+ (EC 1.3.1.93; RXN-7711)
   enzyme: very-long-chain enoyl-CoA reductase, encoded by Zm00025ab127810, Zm00025ab348700

Genes (54): Zm00025ab005440, Zm00025ab006730, Zm00025ab009650, Zm00025ab011200, Zm00025ab019590, Zm00025ab027690, Zm00025ab047970, Zm00025ab049940, Zm00025ab055750, Zm00025ab058500, Zm00025ab072700, Zm00025ab099890, Zm00025ab138760, Zm00025ab141810, Zm00025ab168980, Zm00025ab169000, Zm00025ab173940, Zm00025ab185510, Zm00025ab190270, Zm00025ab197450, Zm00025ab231460, Zm00025ab250400, Zm00025ab264190, Zm00025ab269310, Zm00025ab291670, Zm00025ab307350, Zm00025ab307690, Zm00025ab322230, Zm00025ab330960, Zm00025ab354690, Zm00025ab356410, Zm00025ab356720, Zm00025ab394370, Zm00025ab400530, Zm00025ab407280, Zm00025ab414130, Zm00025ab415310, Zm00025ab430240, Zm00025ab001400, Zm00025ab018120, Zm00025ab023730, Zm00025ab127700, Zm00025ab191260, Zm00025ab209090, Zm00025ab258820, Zm00025ab318750, Zm00025ab392810, Zm00025ab395550, Zm00025ab406810, Zm00025ab437540, Zm00025ab127790, Zm00025ab348710, Zm00025ab127810, Zm00025ab348700
